EMBL GEMs Devosia limi DSM 17137: Murein Recycling
Organism: Devosia limi DSM 17137
23 reactions and 19 genes.
The model file names no subsystems; reactions are grouped by the subsystem or pathway that their identifiers have in BiGG, VMH, KEGG or MetaCyc, so a group may be only a fragment of its pathway.

- H2O + Two disacharide linked murein units, pentapeptide crosslinked tetrapeptide (A2pm->D-ala) (middle of chain) => Two linked disacharide pentapeptide and tetrapeptide murein units (uncrosslinked, middle of chain) in the periplasm. Murein D,D-endopeptidase (murein5px4p) (periplasm), encoded by WP_082093844.1.
- H2O + Three disacharide linked murein units (tetrapeptide crosslinked tetrapeptide (A2pm->D-ala) & tetrapeptide corsslinked tetrapeptide (A2pm->D-ala)) (middle of chain) => Three disacharide linked murein units (tetrapeptide crosslinked tetrapeptide (A2pm->D-ala), one uncrosslinked tetrapaptide) (middle of chain) in the periplasm. Murein D,D-endopeptidase (murein4px4px4p) (periplasm), encoded by WP_082093844.1.
- Three disacharide linked murein units (tetrapeptide crosslinked tetrapeptide (A2pm->D-ala), one uncrosslinked tetrapaptide) (middle of chain) => N-Acetyl-D-glucosamine(anhydrous)N-Acetylmuramyl-tetrapeptide + Two disacharide linked murein units, tetrapeptide corsslinked tetrapeptide (A2pm->D-ala) (middle of chain) in the periplasm. Murein lytic transglycosylase (murein4px4p4p) (periplasm), encoded by WP_052950342.1 or WP_052950409.1 or WP_082093861.1.
- N-Acetyl-D-glucosamine(anhydrous)N-Acetylmuramyl-tetrapeptide + H2O => L-alanine-D-glutamate-meso-2,6-diaminoheptanedioate-D-alanine + N-Acetyl-D-glucosamine(anhydrous)N-Acetylmuramic acid in the periplasm. N-Acetyl-D-glucosamine(anhydrous)N-Acetylmuramyl-tetrapeptide amidase (periplasm), encoded by WP_072866474.1.
- ATP [cytosol] + H2O [cytosol] + L-alanine-D-glutamate-meso-2,6-diaminoheptanedioate-D-alanine [periplasm] => L-alanine-D-glutamate-meso-2,6-diaminoheptanedioate-D-alanine [cytosol] + ADP [cytosol] + H+ [cytosol] + Phosphate [cytosol]. Tetrapeptide (LalaDgluMdapDala) transport via ABC system (periplasm), encoded by WP_046136518.1 and WP_046136519.1 and WP_046136520.1 and WP_046136521.1 and WP_052950709.1.
- L-alanine-D-glutamate-meso-2,6-diaminoheptanedioate-D-alanine + H2O => L-alanine-D-glutamate-meso-2,6-diaminoheptanedioate + D-Alanine in the cytosol. Tetrapeptide L,D-carboxypeptidase, encoded by WP_046136110.1.
- L-alanine-D-glutamate-meso-2,6-diaminoheptanedioate + H2O => Meso-2,6-Diaminoheptanedioate + L-alanine-D-glutamate in the cytosol. L-alanyl-gamma-D-glutamyl-meso-diaminopimelate hydrolase, no gene assigned.
- L-alanine-D-glutamate <=> L-alanine-L-glutamate in the cytosol. L-alanyl-gamma-glutamate epimerase (EC 5.1.1.20), encoded by WP_046134164.1.
- L-alanine-L-glutamate + H2O => L-Alanine + L-Glutamate in the cytosol. L-alanyl-gamma-L-glutamate peptidase (EC 3.4.13.18), no gene assigned.
- L-alanine-D-glutamate-meso-2,6-diaminoheptanedioate + ATP + UDP-N-acetylmuramate => ADP + H+ + Phosphate + UDP-N-acetylmuramoyl-L-alanyl-D-gamma-glutamyl-meso-2,6-diaminopimelate in the cytosol. UDP-N-acetylmuramate:L-alanyl-gamma-D-glutamyl-meso-diaminopimelate ligase, no gene assigned.
- N-Acetyl-D-glucosamine(anhydrous)N-Acetylmuramyl-tetrapeptide [periplasm] + H+ [periplasm] => N-Acetyl-D-glucosamine(anhydrous)N-Acetylmuramyl-tetrapeptide [cytosol] + H+ [cytosol]. GlcNAc-anhMurNAc tetrapeptide transport in via proton symport (periplasm), no gene assigned.
- N-Acetyl-D-glucosamine(anhydrous)N-Acetylmuramyl-tetrapeptide + H2O => D-Alanine + N-Acetyl-D-glucosamine(anhydrous)N-Acetylmuramyl-tripeptide in the cytosol. N-Acetyl-D-glucosamine(anhydrous)N-Acetylmuramyl-tetrapeptide L,D-carboxypeptidase, encoded by WP_046136110.1.
- N-Acetyl-D-glucosamine(anhydrous)N-Acetylmuramyl-tripeptide + H2O => L-alanine-D-glutamate-meso-2,6-diaminoheptanedioate + N-Acetyl-D-glucosamine(anhydrous)N-Acetylmuramic acid in the cytosol. N-Acetyl-D-glucosamine(anhydrous)N-Acetylmuramyl-tripeptide amidase, no gene assigned.
- N-Acetyl-D-glucosamine(anhydrous)N-Acetylmuramic acid + H2O => N-Acetyl-D-glucosamine + 1,6-anhydrous-N-Acetylmuramate in the cytosol. N-Acetyl-D-glucosamine(anhydrous)N-Acetylmuramyl beta -1,4-N-acetylglucosaminidase, encoded by WP_082093789.1.
- N-Acetyl-D-glucosamine + ATP => N-Acetyl-D-glucosamine 6-phosphate + ADP + H+ in the cytosol. N-acetylglucosamine kinase (EC 2.7.1.59), encoded by WP_046136374.1.
- 1,6-anhydrous-N-Acetylmuramate + ATP + H2O => N-acetylmuramate 6-phosphate + ADP + H+ in the cytosol. 1,6-anhydrous-N-Acetylmuramate kinase, encoded by WP_046134158.1.
- H2O + Two disacharide linked murein units, tetrapeptide corsslinked tetrapeptide (A2pm->D-ala) (middle of chain) => Two linked disacharide tetrapeptide murein units (uncrosslinked, middle of chain) in the periplasm. Murein D,D-endopeptidase (murein4px4p) (periplasm), encoded by WP_082093844.1.
- Two linked disacharide tetrapeptide murein units (uncrosslinked, middle of chain) => 2 N-Acetyl-D-glucosamine(anhydrous)N-Acetylmuramyl-tetrapeptide in the periplasm. Murein lytic transglycosylase (murein4p4p) (periplasm), encoded by WP_052950342.1 or WP_052950409.1 or WP_082093861.1.
- H2O + Two disacharide linked murein units, pentapeptide corsslinked tripeptide (A2pm->A2pm) (middle of chain) => Two linked disacharide pentapeptide and tripeptide murein units (uncrosslinked, middle of chain) in the periplasm. Murein L,D-endopeptidase (murein5px3p) (periplasm), encoded by WP_052950705.1 or WP_052950792.1 or WP_082093801.1 or WP_082093877.1.
- Two linked disacharide tetrapeptide and tripeptide murein units (uncrosslinked, middle of chain) => N-Acetyl-D-glucosamine(anhydrous)N-Acetylmuramyl-tripeptide + N-Acetyl-D-glucosamine(anhydrous)N-Acetylmuramyl-tetrapeptide in the periplasm. Murein lytic transglycosylase (murein4p3p) (periplasm), encoded by WP_052950342.1 or WP_052950409.1 or WP_082093861.1.
- N-Acetyl-D-glucosamine(anhydrous)N-Acetylmuramyl-tripeptide + H2O => L-alanine-D-glutamate-meso-2,6-diaminoheptanedioate + N-Acetyl-D-glucosamine(anhydrous)N-Acetylmuramic acid in the periplasm. N-Acetyl-D-glucosamine(anhydrous)N-Acetylmuramyl-tripeptide amidase (periplasm), encoded by WP_072866474.1.
- ATP [cytosol] + H2O [cytosol] + L-alanine-D-glutamate-meso-2,6-diaminoheptanedioate [periplasm] => L-alanine-D-glutamate-meso-2,6-diaminoheptanedioate [cytosol] + ADP [cytosol] + H+ [cytosol] + Phosphate [cytosol]. Tripeptide (LalaDgluMdap) transport via ABC system (periplasm), encoded by WP_046136518.1 and WP_046136519.1 and WP_046136520.1 and WP_046136521.1 and WP_052950709.1.
- Two linked disacharide tripeptide murein units (uncrosslinked, middle of chain) => 2 N-Acetyl-D-glucosamine(anhydrous)N-Acetylmuramyl-tripeptide in the periplasm. Murein lytic transglycosylase (murein3p3p) (periplasm), encoded by WP_052950342.1 or WP_052950409.1 or WP_082093861.1.

Genes: WP_046136518.1, WP_046136519.1, WP_046136520.1, WP_046136521.1, WP_052950709.1, WP_046136110.1, WP_046136374.1, WP_072866474.1, WP_082093789.1, WP_046134164.1, WP_046134158.1, WP_082093844.1, WP_052950705.1, WP_052950792.1, WP_082093801.1, WP_082093877.1, WP_052950342.1, WP_052950409.1, WP_082093861.1